Pathway: Caprolactam degradation - Aureliella helgolandensis
KEGG pathway ahel00930
Organism: Aureliella helgolandensis (Prokaryotes > Bacteria > Planctomycetota > Aureliella)
Projected from a reference pathway through KEGG orthologs, so not all of it need apply to this organism.
Class: Metabolism > Xenobiotics biodegradation and metabolism

## Reactions
  epsilon-Caprolactone => 6-Hydroxyhexanoic acid. epsilon-Caprolactone + H2O <=> 6-Hydroxyhexanoic acid (R03751, EC 3.1.1.17). Catalysed by gluconolactonase: gnl_3 (Q31a_52440), gnl_1 (Q31a_26730), gnl_4 (Q31a_58580).
  Cyclohexyl isocyanide => N-Cyclohexylformamide. N-Cyclohexylformamide <=> Cyclohexyl isocyanide + H2O (R05771, EC 4.2.1.103). Catalysed by cyclohexyl-isocyanide hydratase: inhA (Q31a_41550).
